DNA replication - Variovorax sp. PMC12
KEGG pathway vam03030
Organism: Variovorax sp. PMC12 (Prokaryotes > Bacteria > Betaproteobacteria > Variovorax)
Genes are placed on KEGG's reference pathway by orthology. The organism may not use every step.
Class: Genetic Information Processing > Replication and repair

Genes
C4F17_02850: DNA polymerase III subunit epsilon [K02342; EC 2.7.7.7]
C4F17_07745: DNA polymerase III subunit alpha [K02337; EC 2.7.7.7]
dnaX (C4F17_03510): DNA polymerase III, subunit gamma and tau [K02343; EC 2.7.7.7]
C4F17_05020: DNA polymerase III subunit delta' [K02341; EC 2.7.7.7]
C4F17_16550: DNA polymerase III subunit delta [K02340; EC 2.7.7.7]
C4F17_05935: DNA polymerase III subunit chi [K02339; EC 2.7.7.7]
C4F17_19060: DNA polymerase III subunit beta [K02338; EC 2.7.7.7]
C4F17_00550: replicative DNA helicase [K02314; EC 5.6.2.3]
C4F17_00240: DNA primase [K02316; EC 2.7.7.101]
C4F17_16830: single-stranded DNA-binding protein [K03111]
C4F17_03565: ribonuclease HI [K03469; EC 3.1.26.4]
C4F17_08340: ribonuclease H [K03469; EC 3.1.26.4]
C4F17_06545: ribonuclease HII [K03470; EC 3.1.26.4]
C4F17_10730: DNA polymerase I [K02335; EC 2.7.7.7]
ligA (C4F17_04375): DNA ligase [K01972; EC 6.5.1.2]
